Organism: Pseudocercospora musae. Proteins placed by automatic annotation (unreviewed entries).

Sub-pathway: (R)-lactate from methylglyoxal
Step 1 of 2: lactoylglutathione lyase (EC 4.4.1.5). Genes: AC579_1820 (A0A139IDL5)
  (R)-S-lactoylglutathione = methylglyoxal + glutathione [RHEA:19069]
Step 2 of 2: hydroxyacylglutathione hydrolase (EC 3.1.2.6). Genes: AC579_2276 (A0A139IUY8)
  an S-(2-hydroxyacyl)glutathione + H2O = a 2-hydroxy carboxylate + glutathione + H(+) [RHEA:21864]

Pathway: methylglyoxal degradation (secondary metabolite metabolism) in Pseudocercospora musae.
